Ottowia testudinis 27C

Carbohydrate-active enzymes of this genome, by CAZy family (locus or protein name [GenBank protein]).
Taxonomy ID: 2816950
Lineage: cellular organisms; Bacteria; Pseudomonadati; Pseudomonadota; Betaproteobacteria; Burkholderiales; Comamonadaceae; Ottowia
Glycoside Hydrolases (GH) in 18 proteins; GlycosylTransferases (GT) in 26 proteins; Carbohydrate Esterases (CE) in 2 proteins; Carbohydrate-Binding Modules (CBM) in 5 proteins

GH3
  J1M35_11900 (NagZ) [QTD43847.1]
GH23
  J1M35_17545 [QTD47458.1]
  J1M35_04225 [QTD46123.1]
  J1M35_18690 (fragment) [QTD47479.1]
  J1M35_11345 [QTD47362.1]
  J1M35_00775 [QTD45496.1]
  J1M35_13860 [QTD44205.1]
  J1M35_12240 [QTD43912.1]
GH24
  J1M35_14985 [QTD44394.1]
  J1M35_18220 [QTD44960.1]
GH102
  J1M35_01360 [QTD45602.1]
GH103
  J1M35_11755 (MltB) [QTD43824.1]
  J1M35_17620 [QTD44849.1]
GH171
  J1M35_15465 [QTD44482.1]
GHnc
  J1M35_02795 [QTD45864.1]
  J1M35_10680 [QTD43638.1]
  J1M35_09960 (MltG) [QTD47156.1]
GT2
  J1M35_19435 [QTD45166.1]
  J1M35_18730 [QTD47481.1]
  J1M35_02670 [QTD45843.1]
  J1M35_18805 [QTD45052.1]
  J1M35_11855 [QTD47374.1]
  J1M35_20150 [QTD45295.1]
  J1M35_11010 [QTD43694.1]
GT4
  J1M35_06730 [QTD46566.1]
  J1M35_03830 [QTD46049.1]
  J1M35_19425 [QTD47494.1]
  J1M35_18810 [QTD47486.1]
  J1M35_18725 [QTD45041.1]
  J1M35_11860 [QTD43840.1]
  J1M35_15420 [QTD44474.1]
GT19
  J1M35_05940 (LpxB) [QTD46424.1]
GT28
  J1M35_17765 (MurG) [QTD44876.1]
GT30
  J1M35_07160 [QTD46645.1]
GT41
  J1M35_03795 [QTD46042.1]
GT51
  J1M35_00695 [QTD45480.1]
  J1M35_17725 (MtgA) [QTD44868.1]
  J1M35_17125 [QTD44778.1]
GT102
  J1M35_02555 [QTD45821.1]
GT104
  J1M35_14595 (EarP) [QTD44330.1]
GT119
  J1M35_17770 (FtsW) [QTD47460.1]
  J1M35_17705 (RodA) [QTD44865.1]
GT121
  J1M35_19430 [QTD45165.1]
CE4
  J1M35_09135 (PuuE) [QTD47006.1]
CE11
  J1M35_17735 [QTD44870.1]
CBM50
  J1M35_18910 (LysM) [QTD45071.1]
  J1M35_01470 [QTD45622.1]
  J1M35_11310 [QTD43748.1]
CBM50+CBM50
  J1M35_04555 [QTD46181.1]
CBM50+GH24+CBM50
  J1M35_00730 [QTD45487.1]